# Redox homeostasis > enzymatic reactive oxygen scavenging > superoxide dismutase activities > copper/zinc superoxide dismutase (CSD)

Organism: Daucus carota
Source: MapMan bin assignment (PLAZA 5.0)

Genes assigned to this bin (5):
DCAR_030571, DCAR_017048, DCAR_002436, DCAR_015506, DCAR_003297

Identifier: 10.2.1.3
Parent bin: Redox homeostasis > enzymatic reactive oxygen scavenging > superoxide dismutase activities
